NADH dehydrogenase in Endozoicomonas euniceicola EF212

Genome GCF_025562755.1 (Gammaproteobacteria); 1 of 15 orthologous groups present.

- NuoI, Formate hydrogenlyase subunit 6/NADH:ubiquinone oxidoreductase 23 kD subunit (chain I) (COG1143; EC 7.1.1.2): NX720_RS13775 (WP_262595381.1, 83 aa), NX720_RS20215 (WP_262597044.1, 174 aa)
  a ubiquinone + NADH + 5 H(+)(in) = a ubiquinol + NAD(+) + 4 H(+)(out)
Not found in this genome: NuoB (COG0377), NuoD (COG0649), NuoK (COG0713), NuoA (COG0838), NuoJ (COG0839), NuoC (COG0852), NuoH (COG1005), NuoN (COG1007), NuoM (COG1008), NuoL (COG1009), NuoG (COG1034), NuoF (COG1894), NuoE (COG1905), NDUFA12 (COG3761)
